NAD Metabolism in Vibrio breoganii FF50
Subsystem of EMBL GEMs Vibrio breoganii FF50, a genome-scale metabolic model of Vibrio breoganii FF50. It holds 4 reactions and 3 genes.
The model file names no subsystems; reactions are grouped by the subsystem or pathway that their identifiers have in BiGG, VMH, KEGG or MetaCyc, so a group may be only a fragment of its pathway.

1. Nicotinate-mononucleotide adenylyltransferase (NADS2), EC 6.3.5.1
   ATP + Deamino-NAD+ + L-Glutamine + H2O → AMP + L-Glutamate + H+ + NAD+ + Diphosphate  (cytosol)
   Genes: WP_065210768.1

2. Nicotinamide ribonucleotide phosphohydrolase (NMNHYD), EC 3.1.3.5
   H2O + NMN → Phosphate + N Ribosylnicotinamide C11H15N2O5  (cytosol)
   Genes: WP_017026741.1 or WP_065211418.1

3. Nucleotide phosphatase (NP1), EC 2.4.2.1
   H+ + Nicotinate + Alpha-D-Ribose 1-phosphate → Phosphate + Nicotinate D-ribonucleoside  (cytosol)

4. Nicotinate D-ribonucleotide synthase (ATP) (NICRNS), EC 2.7.1.173
   ATP + Nicotinate D-ribonucleoside → ADP + H+ + Nicotinate D-ribonucleotide  (cytosol)
   Genes: WP_017026741.1 or WP_065211418.1